Pathway: Propanoate metabolism - Cupriavidus malaysiensis
KEGG pathway cup00640
Organism: Cupriavidus malaysiensis (Prokaryotes > Bacteria > Betaproteobacteria > Cupriavidus)
Genes are placed on KEGG's reference pathway by orthology. The organism may not use every step.
Class: Metabolism > Carbohydrate metabolism

Methylcitrate cycle (module M00982, complete in this genome):
1. Oxaloacetate + Propanoyl-CoA <=> 2-Methylcitrate. 2-Methylcitrate + CoA <=> Propanoyl-CoA + Oxaloacetate + H2O (R00931, EC 2.3.3.5). Catalysed by 2-methylcitrate synthase: BKK80_10575, BKK80_15915.
2. 2-Methylcitrate => 2-Methyl-trans-aconitate. 2-Methylcitrate <=> 2-Methyl-trans-aconitate + H2O (R11263, EC 4.2.1.117). Catalysed by 2-methylcitrate dehydratase (2-methyl-trans-aconitate forming): BKK80_10570.
3. 2-Methyl-trans-aconitate <=> (Z)-But-2-ene-1,2,3-tricarboxylate (R11264, EC 5.3.3.-). Catalysed by 2-methylaconitate isomerase: BKK80_09220, BKK80_10565.
Alternative to steps 2-3: 2-Methylcitrate => (Z)-But-2-ene-1,2,3-tricarboxylate. 2-Methylcitrate <=> (Z)-But-2-ene-1,2,3-tricarboxylate + H2O (R04424, EC 4.2.1.79). Catalysed by 2-methylcitrate dehydratase: BKK80_15925, BKK80_31710.
4. (Z)-But-2-ene-1,2,3-tricarboxylate <=> (2S,3R)-3-Hydroxybutane-1,2,3-tricarboxylate. (2S,3R)-3-Hydroxybutane-1,2,3-tricarboxylate <=> (Z)-But-2-ene-1,2,3-tricarboxylate + H2O (R04425, EC 4.2.1.99). Catalysed by aconitate hydratase 2 / 2-methylisocitrate dehydratase: BKK80_31940; aconitate hydratase A / 2-methylisocitrate dehydratase: BKK80_15930.
5. (2S,3R)-3-Hydroxybutane-1,2,3-tricarboxylate <=> Succinate. (2S,3R)-3-Hydroxybutane-1,2,3-tricarboxylate <=> Pyruvate + Succinate (R00409, EC 4.1.3.30). Catalysed by isocitrate/methylisocitrate lyase: BKK80_14110, BKK80_33565; methylisocitrate lyase: BKK80_10580.
6. Succinate => Fumarate. Quinone + Succinate <=> Hydroquinone + Fumarate (R02164, EC 1.3.5.1). Catalysed by succinate dehydrogenase flavoprotein subunit: BKK80_15885; succinate dehydrogenase iron-sulfur subunit: BKK80_15880; succinate dehydrogenase cytochrome b subunit: BKK80_15895; succinate dehydrogenase membrane anchor subunit: BKK80_15890.
7. Fumarate => (S)-Malate. (S)-Malate <=> Fumarate + H2O (R01082, EC 4.2.1.2). Catalysed by fumarate hydratase, class I: BKK80_15410; fumarate hydratase, class II: fumC (BKK80_21450), BKK80_34475.
8. (S)-Malate => Oxaloacetate. (S)-Malate + NAD+ <=> Oxaloacetate + NADH + H+ (R00342, EC 1.1.1.37). Catalysed by malate dehydrogenase: BKK80_15905.

Further reactions:
Propanoyl-CoA <=> Propenoyl-CoA. Electron-transferring flavoprotein + Propanoyl-CoA <=> Reduced electron-transferring flavoprotein + Propenoyl-CoA (R04432, EC 1.3.8.1). Catalysed by butyryl-CoA dehydrogenase: BKK80_02580.
Propenoyl-CoA <=> 3-Hydroxypropionyl-CoA. 3-Hydroxypropionyl-CoA <=> Propenoyl-CoA + H2O (R03045, EC 4.2.1.17). Catalysed by enoyl-CoA hydratase: BKK80_18760.
3-Oxopropanoate => Acetyl-CoA. 3-Oxopropanoate + CoA + NAD+ <=> Acetyl-CoA + CO2 + NADH + H+ (R00705, EC 1.2.1.18, 1.2.1.27). Catalysed by malonate-semialdehyde dehydrogenase (acetylating) / methylmalonate-semialdehyde dehydrogenase: BKK80_06945, BKK80_24495, BKK80_25325.
3-Oxopropanoate => Acetyl-CoA. 3-Oxopropanoate + CoA + NADP+ <=> Acetyl-CoA + CO2 + NADPH + H+ (R00706, EC 1.2.1.18). Catalysed by malonate-semialdehyde dehydrogenase (acetylating) / methylmalonate-semialdehyde dehydrogenase: BKK80_06945, BKK80_24495, BKK80_25325.
Propanoyl-CoA => (S)-Methylmalonyl-CoA. ATP + Propanoyl-CoA + HCO3- <=> ADP + Orthophosphate + (S)-Methylmalonyl-CoA (R01859, EC 6.4.1.3). Catalysed by acetyl-CoA/propionyl-CoA/long-chain acyl-CoA carboxylase, biotin carboxylase, biotin carboxyl carrier protein: BKK80_12615.
Propanoyl-CoA <=> Propionyladenylate. Propionyladenylate + CoA <=> AMP + Propanoyl-CoA (R00926, EC 6.2.1.1, 6.2.1.17). Catalysed by acetyl-CoA synthetase: BKK80_08100, BKK80_15405, BKK80_22745, BKK80_25330; propionyl-CoA synthetase: BKK80_15195.
Propionyladenylate <=> Propanoate. ATP + Propanoate <=> Diphosphate + Propionyladenylate (R01354, EC 6.2.1.1, 6.2.1.17). Catalysed by acetyl-CoA synthetase: BKK80_08100, BKK80_15405, BKK80_22745, BKK80_25330; propionyl-CoA synthetase: BKK80_15195.
Propanoate <=> Propanoyl-CoA. ATP + Propanoate + CoA <=> ADP + Orthophosphate + Propanoyl-CoA (R00920, EC 6.2.1.13). Catalysed by acetate---CoA ligase (ADP-forming): BKK80_05215, BKK80_26560.
Propanoyl phosphate <=> Propanoyl-CoA. Propanoyl-CoA + Orthophosphate <=> Propanoyl phosphate + CoA (R00921, EC 2.3.1.8). Catalysed by phosphate acetyltransferase: BKK80_05135, BKK80_30930.
Thiamin diphosphate + 2-Oxobutanoate => 2-(alpha-Hydroxypropyl)thiamine diphosphate. 2-Oxobutanoate + Thiamin diphosphate <=> 2-(alpha-Hydroxypropyl)thiamine diphosphate + CO2 (R10996, EC 1.2.4.4). Catalysed by 2-oxoisovalerate dehydrogenase E1 component subunit alpha: BKK80_24575; 2-oxoisovalerate dehydrogenase E1 component subunit beta: BKK80_24570; 2-oxoisovalerate dehydrogenase E1 component: BKK80_31515.
2-(alpha-Hydroxypropyl)thiamine diphosphate + Enzyme N6-(lipoyl)lysine <=> Enzyme N6-(S-propyldihydrolipoyl)lysine + Thiamin diphosphate (R10997, EC 1.2.4.4). Catalysed by 2-oxoisovalerate dehydrogenase E1 component subunit alpha: BKK80_24575; 2-oxoisovalerate dehydrogenase E1 component subunit beta: BKK80_24570; 2-oxoisovalerate dehydrogenase E1 component: BKK80_31515.
Enzyme N6-(S-propyldihydrolipoyl)lysine => Enzyme N6-(dihydrolipoyl)lysine + Propanoyl-CoA. Propanoyl-CoA + Enzyme N6-(dihydrolipoyl)lysine <=> CoA + Enzyme N6-(S-propyldihydrolipoyl)lysine (R10998, EC 2.3.1.168). Catalysed by 2-oxoisovalerate dehydrogenase E2 component (dihydrolipoyl transacylase): BKK80_24565.
Enzyme N6-(dihydrolipoyl)lysine => Enzyme N6-(lipoyl)lysine. Enzyme N6-(dihydrolipoyl)lysine + NAD+ <=> Enzyme N6-(lipoyl)lysine + NADH + H+ (R07618, EC 1.8.1.4). Catalysed by dihydrolipoyl dehydrogenase: BKK80_13110, BKK80_14555, BKK80_29170, BKK80_31530.
Propanoate <=> Propanoyl-CoA. Acetyl-CoA + Propanoate <=> Acetate + Propanoyl-CoA (R00928, EC 2.8.3.1). Catalysed by propionate CoA-transferase: BKK80_16240, BKK80_30875.
Propanoate <=> Propanoyl phosphate. ATP + Propanoate <=> ADP + Propanoyl phosphate (R01353, EC 2.7.2.1). Catalysed by acetate kinase: BKK80_05130.
Propenoyl-CoA => Propanoyl-CoA. Propanoyl-CoA + NADP+ <=> Propenoyl-CoA + NADPH + H+ (R00919, EC 1.3.1.-). Catalysed by acrylyl-CoA reductase (NADPH): BKK80_18870.
3-Oxopropanoate <=> beta-Alanine. L-Alanine + 3-Oxopropanoate <=> Pyruvate + beta-Alanine (R00907, EC 2.6.1.18). Catalysed by beta-alanine--pyruvate transaminase: BKK80_03175.
beta-Alanine <=> 3-Oxopropanoate. beta-Alanine + 2-Oxoglutarate <=> 3-Oxopropanoate + L-Glutamate (R00908, EC 2.6.1.19). Catalysed by 4-aminobutyrate aminotransferase: BKK80_20505, BKK80_21315.
Acetyl-CoA => Malonyl-CoA. ATP + Acetyl-CoA + HCO3- <=> ADP + Orthophosphate + Malonyl-CoA (R00742, EC 6.4.1.2). Catalysed by acetyl-CoA carboxylase, biotin carboxylase subunit: BKK80_18265; acetyl-CoA carboxylase carboxyl transferase subunit alpha: BKK80_09265; acetyl-CoA carboxylase carboxyl transferase subunit beta: BKK80_15785; acetyl-CoA carboxylase biotin carboxyl carrier protein: BKK80_02910, BKK80_18260, BKK80_23205; acetyl-CoA/propionyl-CoA/long-chain acyl-CoA carboxylase, biotin carboxylase, biotin carboxyl carrier protein: BKK80_12615.
Malonyl-CoA => Acetyl-CoA. Malonyl-CoA <=> Acetyl-CoA + CO2 (R00233, EC 4.1.1.9). Catalysed by malonyl-CoA decarboxylase: BKK80_17340.
(S)-Methylmalonate semialdehyde => Propanoyl-CoA. (S)-Methylmalonate semialdehyde + CoA + NAD+ <=> Propanoyl-CoA + CO2 + NADH + H+ (R00935, EC 1.2.1.27). Catalysed by malonate-semialdehyde dehydrogenase (acetylating) / methylmalonate-semialdehyde dehydrogenase: BKK80_06945, BKK80_24495, BKK80_25325.
Succinate <=> Succinyl-CoA. ATP + Succinate + CoA <=> ADP + Orthophosphate + Succinyl-CoA (R00405, EC 6.2.1.5). Catalysed by succinyl-CoA synthetase alpha subunit: BKK80_04680; succinyl-CoA synthetase beta subunit: BKK80_04675.
Glycerone phosphate => Methylglyoxal. Glycerone phosphate <=> Methylglyoxal + Orthophosphate (R01016, EC 4.2.3.3). Catalysed by methylglyoxal synthase: BKK80_06705.
(S)-Lactate <=> Lactoyl-CoA. Lactoyl-CoA + Propanoate <=> (S)-Lactate + Propanoyl-CoA (R01449, EC 2.8.3.1). Catalysed by propionate CoA-transferase: BKK80_16240, BKK80_30875.

Compounds on the reference map, across all species:
Acetyl-CoA; Oxaloacetate; Succinate; Thiamin diphosphate; Malonyl-CoA; Succinyl-CoA; beta-Alanine; Propanoyl-CoA; 2-Oxobutanoate; Glycerone phosphate; Propanoate; (S)-Lactate; 3-Oxopropanoate; (S)-Lactaldehyde; Propanal; Acrylic acid; Methylglyoxal; Propane-1,2-diol; (S)-Methylmalonyl-CoA; Propynoate; Lactoyl-CoA; Propenoyl-CoA; 3-Hydroxypropanoate; (R)-Methylmalonyl-CoA; Methylmalonate; 2-Methylcitrate; beta-Alanyl-CoA; Propanoyl phosphate; (Z)-But-2-ene-1,2,3-tricarboxylate; (2S,3R)-3-Hydroxybutane-1,2,3-tricarboxylate; Hydroxyacetone; 3-Hydroxypropionyl-CoA; Propane-1-ol; Propionyladenylate; 2-Hydroxybutanoic acid; 3-Oxopropionyl-CoA; (S)-Methylmalonate semialdehyde; Enzyme N6-(lipoyl)lysine; Enzyme N6-(dihydrolipoyl)lysine; 2-(alpha-Hydroxypropyl)thiamine diphosphate; Enzyme N6-(S-propyldihydrolipoyl)lysine; 2-Methyl-trans-aconitate

Modules complete in this genome:
Methylcitrate cycle (M00982)

Related pathways:
Glycolysis / Gluconeogenesis; Citrate cycle (TCA cycle); Glycine, serine and threonine metabolism; Cysteine and methionine metabolism; Valine, leucine and isoleucine degradation; beta-Alanine metabolism; Pyruvate metabolism; C5-Branched dibasic acid metabolism; Pantothenate and CoA biosynthesis
